# Ubiquinone and other terpenoid-quinone biosynthesis - Crotalus tigris (Tiger rattlesnake)
KEGG pathway ctig00130
Organism: Crotalus tigris (Tiger rattlesnake) (Eukaryotes > Animals > Reptiles > Squamata)
Genes are placed on KEGG's reference pathway by orthology. The organism may not use every step.
Class: Metabolism > Metabolism of cofactors and vitamins

[Ubiquinone biosynthesis, eukaryotes, 4-hydroxybenzoate + polyprenyl-PP => ubiquinone (module M00128, complete in this genome)]
Step 1: 4-Hydroxybenzoate + all-trans-Polyprenyl diphosphate => 4-Hydroxy-3-polyprenylbenzoate. all-trans-Polyprenyl diphosphate + 4-Hydroxybenzoate <=> 4-Hydroxy-3-polyprenylbenzoate + Diphosphate (R05000, EC 2.5.1.39). Catalysed by 4-hydroxybenzoate polyprenyltransferase: COQ2 (120311402).
Step 2: 4-Hydroxy-3-polyprenylbenzoate => 3,4-Dihydroxy-5-polyprenylbenzoate. 4-Hydroxy-3-polyprenylbenzoate + 2 Reduced [2Fe-2S] ferredoxin + Oxygen + 2 H+ <=> 3,4-Dihydroxy-5-polyprenylbenzoate + 2 Oxidized [2Fe-2S] ferredoxin + H2O (R08770, EC 1.14.15.45). Catalysed by 4-hydroxy-3-polyprenylbenzoate 5-hydroxylase / 2-methoxy-6-polyprenylphenol 4-hydroxylase: COQ6 (120311791).
Step 3: 3,4-Dihydroxy-5-polyprenylbenzoate => 3-Methoxy-4-hydroxy-5-polyprenylbenzoate. 3,4-Dihydroxy-5-polyprenylbenzoate + S-Adenosyl-L-methionine <=> 3-Methoxy-4-hydroxy-5-polyprenylbenzoate + S-Adenosyl-L-homocysteine (R08771, EC 2.1.1.114). Catalysed by polyprenyldihydroxybenzoate methyltransferase / 3-demethylubiquinol 3-O-methyltransferase: COQ3 (120313799).
Step 4: 3-Methoxy-4-hydroxy-5-polyprenylbenzoate => 2-Polyprenyl-6-methoxyphenol. 3-Methoxy-4-hydroxy-5-polyprenylbenzoate <=> 2-Polyprenyl-6-methoxyphenol + CO2 (R08772, EC 4.1.1.130). Catalysed by 4-hydroxy-3-methoxy-5-polyprenylbenzoate decarboxylase: COQ4 (120298126).
Step 5: 2-Polyprenyl-6-methoxyphenol => 2-Methoxy-6-all-trans-polyprenyl-1,4-benzoquinol. 2-Polyprenyl-6-methoxyphenol + 2 Reduced [2Fe-2S] ferredoxin + Oxygen + 2 H+ <=> 2-Methoxy-6-all-trans-polyprenyl-1,4-benzoquinol + 2 Oxidized [2Fe-2S] ferredoxin + H2O (R13426, EC 1.14.15.46). Catalysed by 4-hydroxy-3-polyprenylbenzoate 5-hydroxylase / 2-methoxy-6-polyprenylphenol 4-hydroxylase: COQ6.
Step 6: 2-Methoxy-6-all-trans-polyprenyl-1,4-benzoquinol => 5-Methoxy-2-methyl-3-(all-trans-polyprenyl)benzene-1,4-diol. S-Adenosyl-L-methionine + 2-Methoxy-6-all-trans-polyprenyl-1,4-benzoquinol <=> S-Adenosyl-L-homocysteine + 5-Methoxy-2-methyl-3-(all-trans-polyprenyl)benzene-1,4-diol (R09737, EC 2.1.1.201). Catalysed by 2-methoxy-6-polyprenyl-1,4-benzoquinol methylase: COQ5 (120297911).
Step 7: 5-Methoxy-2-methyl-3-(all-trans-polyprenyl)benzene-1,4-diol <=> 2-Polyprenyl-3-methyl-6-methoxy-1,4-benzoquinone. Reaction R13456. No gene is listed for this step.
Step 8: 2-Polyprenyl-3-methyl-6-methoxy-1,4-benzoquinone => 2-Polyprenyl-3-methyl-5-hydroxy-6-methoxy-1,4-benzoquinone. 2-Polyprenyl-3-methyl-6-methoxy-1,4-benzoquinone + NADH + Oxygen <=> 2-Polyprenyl-3-methyl-5-hydroxy-6-methoxy-1,4-benzoquinone + NAD+ + H2O (R13408, EC 1.14.13.253). Catalysed by 3-demethoxyubiquinone 3-hydroxylase (NADH): COQ7 (120315623).
Step 9: 2-Polyprenyl-3-methyl-5-hydroxy-6-methoxy-1,4-benzoquinone <=> Ubiquinone. 2-Polyprenyl-3-methyl-5-hydroxy-6-methoxy-1,4-benzoquinone + S-Adenosyl-L-methionine <=> Ubiquinone + S-Adenosyl-L-homocysteine (R08781, EC 2.1.1.64). Catalysed by polyprenyldihydroxybenzoate methyltransferase / 3-demethylubiquinol 3-O-methyltransferase: COQ3.

[Further reactions]
5-Methoxy-2-methyl-3-(all-trans-polyprenyl)benzene-1,4-diol => 3-Demethylubiquinol. 5-Methoxy-2-methyl-3-(all-trans-polyprenyl)benzene-1,4-diol + Reduced acceptor + Oxygen <=> 3-Demethylubiquinol + Acceptor + H2O (R12067, EC 1.14.99.60). Catalysed by 3-demethoxyubiquinol 3-hydroxylase: COQ7.
Phylloquinol => Vitamin K1 epoxide. Gla protein + Vitamin K1 epoxide + H2O <=> Gla protein precursor + Phylloquinol + CO2 + Oxygen (R05144, EC 4.1.1.90). Catalysed by vitamin K-dependent gamma-carboxylase: 120299414, 120320110.
Vitamin K1 epoxide => Phylloquinone. Phylloquinone + Oxidized dithiothreitol + H2O <=> Vitamin K1 epoxide + Dithiothreitol (R03511, EC 1.17.4.4). Catalysed by vitamin-K-epoxide reductase (warfarin-sensitive): VKORC1 (120302294), VKORC1L1 (120309254).
Phylloquinone => Phylloquinol. Phylloquinone + NADH + H+ <=> Phylloquinol + NAD+ (R03816, EC 1.6.5.2). Catalysed by NAD(P)H dehydrogenase (quinone): NQO1 (120302464).
Links 2-Polyprenyl-3-methyl-6-methoxy-1,4-benzoquinone and 2-Polyprenyl-3-methyl-5-hydroxy-6-methoxy-1,4-benzoquinone. 2-Polyprenyl-3-methyl-6-methoxy-1,4-benzoquinone + Reduced acceptor + Oxygen <=> 2-Polyprenyl-3-methyl-5-hydroxy-6-methoxy-1,4-benzoquinone + Acceptor + H2O (R08775, EC 1.14.13.-). Catalysed by 3-demethoxyubiquinol 3-hydroxylase: COQ7.
Menaquinol => 2,3-Epoxymenaquinone. 2,3-Epoxymenaquinone + Gla protein + H2O <=> Menaquinol + Gla protein precursor + CO2 + Oxygen (R09991, EC 4.1.1.90). Catalysed by vitamin K-dependent gamma-carboxylase: 120299414, 120320110.
2,3-Epoxymenaquinone => Menaquinone. 2,3-Epoxymenaquinone + Dithiothreitol <=> Menaquinone + Oxidized dithiothreitol + H2O (R09992, EC 1.17.4.4). Catalysed by vitamin-K-epoxide reductase (warfarin-sensitive): VKORC1, VKORC1L1.
Menaquinone => Menaquinol. Menaquinone + H+ + NADH <=> Menaquinol + NAD+ (R02964, EC 1.6.5.2). Catalysed by NAD(P)H dehydrogenase (quinone): NQO1.
L-Tyrosine => 3-(4-Hydroxyphenyl)pyruvate. L-Tyrosine + 2-Oxoglutarate <=> 3-(4-Hydroxyphenyl)pyruvate + L-Glutamate (R00734, EC 2.6.1.5). Catalysed by tyrosine aminotransferase: TAT (120302520).
3-(4-Hydroxyphenyl)pyruvate => Homogentisate. 3-(4-Hydroxyphenyl)pyruvate + Oxygen <=> Homogentisate + CO2 (R02521, EC 1.13.11.27). Catalysed by 4-hydroxyphenylpyruvate dioxygenase: HPD (120316778).
2-Hexaprenyl-3-methyl-5-hydroxy-6-methoxy-1,4-benzoquinone => Ubiquinone. 2-Hexaprenyl-3-methyl-5-hydroxy-6-methoxy-1,4-benzoquinone + S-Adenosyl-L-methionine <=> Ubiquinone-6 + S-Adenosyl-L-homocysteine (R02175, EC 2.1.1.64). Catalysed by polyprenyldihydroxybenzoate methyltransferase / 3-demethylubiquinol 3-O-methyltransferase: COQ3.
S-Adenosyl-L-methionine + 3-Demethylubiquinone-9 <=> S-Adenosyl-L-homocysteine + Ubiquinone-9 (R07235, EC 2.1.1.64). Catalysed by polyprenyldihydroxybenzoate methyltransferase / 3-demethylubiquinol 3-O-methyltransferase: COQ3.
2-Polyprenyl-6-methoxyphenol + Oxygen <=> 2-Polyprenyl-6-methoxy-1,4-benzoquinone + H2O (R08773, EC 1.14.13.-). Catalysed by 4-hydroxy-3-polyprenylbenzoate 5-hydroxylase / 2-methoxy-6-polyprenylphenol 4-hydroxylase: COQ6.
2-Polyprenyl-6-methoxy-1,4-benzoquinone + S-Adenosyl-L-methionine <=> 2-Polyprenyl-3-methyl-6-methoxy-1,4-benzoquinone + S-Adenosyl-L-homocysteine (R08774). Catalysed by 2-methoxy-6-polyprenyl-1,4-benzoquinol methylase: COQ5.

[Modules complete in this genome]
Ubiquinone biosynthesis, eukaryotes, 4-hydroxybenzoate + polyprenyl-PP => ubiquinone (M00128)
